# Phosphonate and phosphinate metabolism - Candidatus Nitrosacidococcus tergens
KEGG pathway ntg00440
Organism: Candidatus Nitrosacidococcus tergens (Prokaryotes > Bacteria > other Gammaproteobacteria > Nitrosacidococcus)
Genes are placed on KEGG's reference pathway by orthology. The organism may not use every step.
Only part of this genome's gene assignments is listed here.
Class: Metabolism > Metabolism of other amino acids

[Reactions]
  3-Phosphonopyruvate => Phosphonoacetaldehyde. 3-Phosphonopyruvate <=> Phosphonoacetaldehyde + CO2 (R04053, EC 4.1.1.82). Catalysed by phosphonopyruvate decarboxylase: ppd (NSCAC_0557).
  2-Aminoethylphosphonate => Phosphonoacetaldehyde. 2-Aminoethylphosphonate + Pyruvate <=> Phosphonoacetaldehyde + L-Alanine (R04152, EC 2.6.1.37). Catalysed by 2-aminoethylphosphonate-pyruvate transaminase: phnW (NSCAC_0556).
